# RNA processing > RNA 3'-end processing > mRNA polyadenylation > Cleavage and Polyadenylation Specificity Factor (CPSF) complex > component CPSF100/Ydh1

Organism: Prasinoderma coloniale
Source: MapMan bin assignment (PLAZA 5.0)

Genes assigned to this bin (1):
- PRCOL_00000390

Identifier: 16.3.1.2.2
Parent bin: RNA processing > RNA 3'-end processing > mRNA polyadenylation > Cleavage and Polyadenylation Specificity Factor (CPSF) complex
